Protein translocation > nucleus > nucleocytoplasmic transport > nuclear pore complex (NPC) > cytoplasmic filaments > nucleoporin (CG1)
Punica granatum, MapMan bin assignment (PLAZA 5.0)

Identifier: 23.5.1.1.7.2
Parent bin: Protein translocation > nucleus > nucleocytoplasmic transport > nuclear pore complex (NPC) > cytoplasmic filaments

Genes assigned to this bin (1):
- PGR142G4385
